Lipoprotein biosynthesis (signal peptide cleavage) in Pontibacter virosus

Class: Protein modification. Proteins placed by automatic annotation (unreviewed entries).

Other members. Genes: lspA (C8E01_107117, A0A2U1AVN1)
